A KEGG organism pathway
Organism: Geospiza fortis (medium ground-finch) (Eukaryotes > Animals > Birds > Passeriformes)
Projected from a reference pathway through KEGG orthologs, so not all of it need apply to this organism.

[Reaction sequence 1]
(1) alpha-D-Glucose => alpha-D-Glucose 6-phosphate. ATP + alpha-D-Glucose <=> ADP + alpha-D-Glucose 6-phosphate (R01786, EC 2.7.1.1, 2.7.1.2). Catalysed by hexokinase: HK1 (102031971), HKDC1 (102032137), HK2 (102042831), HK3 (102044178); glucokinase: GCK (102040748). Alternatively: alpha-D-Glucose + ADP <=> alpha-D-Glucose 6-phosphate + AMP (R09085, EC 2.7.1.147). Catalysed by ADP-dependent glucokinase: ADPGK (102040116).
(2) alpha-D-Glucose 6-phosphate <=> D-Fructose 6-phosphate (R13199, EC 5.3.1.9). Catalysed by glucose-6-phosphate isomerase: GPI (102031804).
(3) D-Fructose 6-phosphate => D-Fructose 1,6-bisphosphate. ATP + D-Fructose 6-phosphate <=> ADP + D-Fructose 1,6-bisphosphate (R00756, EC 2.7.1.11). Catalysed by 6-phosphofructokinase 1: PFKL (102034066), PFKP (102035074), PFKM (102044939).
(4) D-Fructose 1,6-bisphosphate <=> Glycerone phosphate + D-Glyceraldehyde 3-phosphate (R01068, EC 4.1.2.13). Catalysed by fructose-bisphosphate aldolase, class I: ALDOB (102039739), ALDOC (102042413).
(5) Glycerone phosphate <=> D-Glyceraldehyde 3-phosphate. D-Glyceraldehyde 3-phosphate <=> Glycerone phosphate (R01015, EC 5.3.1.1). Catalysed by triosephosphate isomerase (TIM): TPI1 (102042063).
(6) D-Glyceraldehyde 3-phosphate <=> 3-Phospho-D-glyceroyl phosphate. D-Glyceraldehyde 3-phosphate + Orthophosphate + NAD+ <=> 3-Phospho-D-glyceroyl phosphate + NADH + H+ (R01061, EC 1.2.1.12). Catalysed by glyceraldehyde 3-phosphate dehydrogenase (phosphorylating): GAPDH (102038663).
(7) 3-Phospho-D-glyceroyl phosphate <=> 3-Phospho-D-glycerate. ATP + 3-Phospho-D-glycerate <=> ADP + 3-Phospho-D-glyceroyl phosphate (R01512, EC 2.7.2.3). Catalysed by phosphoglycerate kinase: PGK1 (102044370).
(8) 3-Phospho-D-glycerate <=> 2-Phospho-D-glycerate. 2-Phospho-D-glycerate <=> 3-Phospho-D-glycerate (R01518, EC 5.4.2.11). Catalysed by 2,3-bisphosphoglycerate-dependent phosphoglycerate mutase: PGAM1 (102040701); bisphosphoglycerate/phosphoglycerate mutase: BPGM (102033451).
(9) 2-Phospho-D-glycerate <=> Phosphoenolpyruvate. 2-Phospho-D-glycerate <=> Phosphoenolpyruvate + H2O (R00658, EC 4.2.1.11). Catalysed by enolase 1/2/3: ENO1 (102040287), ENO2 (102042398); enolase 4: ENO4 (102034644).
(10) Phosphoenolpyruvate => Pyruvate. ATP + Pyruvate <=> ADP + Phosphoenolpyruvate (R00200, EC 2.7.1.40). Catalysed by pyruvate kinase: PKM (102034018).

[Reaction sequence 2]
(1) Oxaloacetate => Phosphoenolpyruvate. GTP + Oxaloacetate <=> GDP + Phosphoenolpyruvate + CO2 (R00431, EC 4.1.1.32). Catalysed by phosphoenolpyruvate carboxykinase (GTP): PCK1 (102035572). Alternatively: ITP + Oxaloacetate <=> IDP + Phosphoenolpyruvate + CO2 (R00726, EC 4.1.1.32). Catalysed by phosphoenolpyruvate carboxykinase (GTP): PCK1.
(2) Phosphoenolpyruvate <=> 2-Phospho-D-glycerate. Reaction R00658 (ENO1, ENO2, ENO4), as in step 9 of reaction sequence 1.
(3) 2-Phospho-D-glycerate <=> 3-Phospho-D-glycerate. Reaction R01518 (PGAM1, BPGM), as in step 8 of reaction sequence 1.
(4) 3-Phospho-D-glycerate <=> 3-Phospho-D-glyceroyl phosphate. Reaction R01512 (PGK1), as in step 7 of reaction sequence 1.
(5) 3-Phospho-D-glyceroyl phosphate <=> D-Glyceraldehyde 3-phosphate. Reaction R01061 (GAPDH), as in step 6 of reaction sequence 1.
(6) D-Glyceraldehyde 3-phosphate <=> Glycerone phosphate. Reaction R01015 (TPI1), as in step 5 of reaction sequence 1.
(7) Glycerone phosphate + D-Glyceraldehyde 3-phosphate <=> D-Fructose 1,6-bisphosphate. Reaction R01068 (ALDOB, ALDOC), as in step 4 of reaction sequence 1.
(8) D-Fructose 1,6-bisphosphate => D-Fructose 6-phosphate. D-Fructose 1,6-bisphosphate + H2O <=> D-Fructose 6-phosphate + Orthophosphate (R00762, EC 3.1.3.11). Catalysed by fructose-1,6-bisphosphatase I: FBP2 (102031798), FBP1 (102033455).

[Reaction sequence 3]
(1) Pyruvate + Thiamin diphosphate => 2-(alpha-Hydroxyethyl)thiamine diphosphate. Pyruvate + Thiamin diphosphate <=> 2-(alpha-Hydroxyethyl)thiamine diphosphate + CO2 (R00014, EC 1.2.4.1). Catalysed by pyruvate dehydrogenase E1 component subunit alpha: PDHA1 (102039093); pyruvate dehydrogenase E1 component subunit beta: PDHB (102037771).
(2) 2-(alpha-Hydroxyethyl)thiamine diphosphate + Enzyme N6-(lipoyl)lysine <=> [Dihydrolipoyllysine-residue acetyltransferase] S-acetyldihydrolipoyllysine + Thiamin diphosphate (R03270, EC 1.2.4.1). Catalysed by pyruvate dehydrogenase E1 component subunit alpha: PDHA1; pyruvate dehydrogenase E1 component subunit beta: PDHB.
(3) [Dihydrolipoyllysine-residue acetyltransferase] S-acetyldihydrolipoyllysine <=> Acetyl-CoA + Enzyme N6-(dihydrolipoyl)lysine. Acetyl-CoA + Enzyme N6-(dihydrolipoyl)lysine <=> CoA + [Dihydrolipoyllysine-residue acetyltransferase] S-acetyldihydrolipoyllysine (R02569, EC 2.3.1.12). Catalysed by pyruvate dehydrogenase E2 component (dihydrolipoyllysine-residue acetyltransferase): DLAT (102031740).
* Alternative to steps 1-3: Pyruvate => Acetyl-CoA. Pyruvate + CoA + NAD+ <=> Acetyl-CoA + CO2 + NADH + H+ (R00209, EC 1.2.1.104). Catalysed by pyruvate dehydrogenase E1 component subunit alpha: PDHA1; pyruvate dehydrogenase E1 component subunit beta: PDHB; dihydrolipoyl dehydrogenase: DLD (102035689); pyruvate dehydrogenase E2 component (dihydrolipoyllysine-residue acetyltransferase): DLAT.
(4) Enzyme N6-(dihydrolipoyl)lysine <=> Enzyme N6-(lipoyl)lysine. Enzyme N6-(dihydrolipoyl)lysine + NAD+ <=> Enzyme N6-(lipoyl)lysine + NADH + H+ (R07618, EC 1.8.1.4). Catalysed by dihydrolipoyl dehydrogenase: DLD.

[Further reactions]
* alpha-D-Glucose <=> beta-D-Glucose (R01602, EC 5.1.3.3). Catalysed by aldose 1-epimerase: GALM (102036060).
* beta-D-Glucose => beta-D-Glucose 6-phosphate. ATP + beta-D-Glucose <=> ADP + beta-D-Glucose 6-phosphate (R01600, EC 2.7.1.1, 2.7.1.2). Catalysed by hexokinase: HK1, HKDC1, HK2, HK3; glucokinase: GCK.
* beta-D-Glucose <=> beta-D-Glucose 6-phosphate. beta-D-Glucose + ADP <=> beta-D-Glucose 6-phosphate + AMP (R09086, EC 2.7.1.147). Catalysed by ADP-dependent glucokinase: ADPGK.
* alpha-D-Glucose 6-phosphate => alpha-D-Glucose. alpha-D-Glucose 6-phosphate + H2O <=> alpha-D-Glucose + Orthophosphate (R01788, EC 3.1.3.9). Catalysed by glucose-6-phosphatase: G6PC1 (102041145), G6PC2 (102043169).
* alpha-D-Glucose 6-phosphate <=> beta-D-Glucose 6-phosphate (R02739, EC 5.3.1.9). Catalysed by glucose-6-phosphate isomerase: GPI.
* alpha-D-Glucose 6-phosphate <=> beta-D-Fructose 6-phosphate (R02740, EC 5.3.1.9). Catalysed by glucose-6-phosphate isomerase: GPI.
* 3-Phospho-D-glyceroyl phosphate <=> 2,3-Bisphospho-D-glycerate (R01662, EC 5.4.2.4). Catalysed by bisphosphoglycerate/phosphoglycerate mutase: BPGM.
* 2,3-Bisphospho-D-glycerate <=> 3-Phospho-D-glycerate. 2,3-Bisphospho-D-glycerate + Protein histidine <=> 3-Phospho-D-glycerate + Protein N(tau)-phospho-L-histidine (R01516, EC 5.4.2.11). Catalysed by bisphosphoglycerate/phosphoglycerate mutase: BPGM.
* 2,3-Bisphospho-D-glycerate => 2-Phospho-D-glycerate. 2,3-Bisphospho-D-glycerate + H2O <=> 2-Phospho-D-glycerate + Orthophosphate (R09532, EC 3.1.3.80). Catalysed by multiple inositol-polyphosphate phosphatase / 2,3-bisphosphoglycerate 3-phosphatase: MINPP1 (102040581).
* Acetate => Acetyl-CoA. ATP + Acetate + CoA <=> AMP + Diphosphate + Acetyl-CoA (R00235, EC 6.2.1.1). Catalysed by acetyl-CoA synthetase: 102033478, ACSS2 (102037848), ACSS1 (102044188), 106631953.
* Acetaldehyde <=> Acetate. Acetaldehyde + NAD+ + H2O <=> Acetate + NADH + H+ (R00710, EC 1.2.1.3). Catalysed by aldehyde dehydrogenase (NAD+): ALDH2 (102032726), 102036822, 102038576; aldehyde dehydrogenase family 9 member A1: ALDH9A1 (102035153); aldehyde dehydrogenase family 7 member A1: ALDH7A1 (102042249).
* Acetaldehyde <=> Acetate. Acetaldehyde + NADP+ + H2O <=> Acetate + NADPH + H+ (R00711, EC 1.2.1.5). Catalysed by aldehyde dehydrogenase (NAD(P)+): 102032126, ALDH3B1 (102032291).
* (S)-Lactate <=> Pyruvate. (S)-Lactate + NAD+ <=> Pyruvate + NADH + H+ (R00703, EC 1.1.1.27). Catalysed by L-lactate dehydrogenase: LDHB (102038600), LDHA (102042151).
* Ethanol <=> Acetaldehyde. Ethanol + NADP+ <=> Acetaldehyde + NADPH + H+ (R00746, EC 1.1.1.2). Catalysed by alcohol dehydrogenase (NADP+): AKR1A1 (102039134).
* Ethanol <=> Acetaldehyde. Ethanol + NAD+ <=> Acetaldehyde + NADH + H+ (R00754, EC 1.1.1.1). Catalysed by S-(hydroxymethyl)glutathione dehydrogenase / alcohol dehydrogenase: ADH5 (102031372); alcohol dehydrogenase 1/7: 102038267, 102039056.
* D-Glucose 1-phosphate <=> alpha-D-Glucose 6-phosphate (R00959, EC 5.4.2.2). Catalysed by phosphoglucomutase: PGM1 (102041112); phosphoglucomutase / phosphopentomutase: PGM2 (102037639).

[Other genes on the map]
* PDHX (102042180): pyruvate dehydrogenase complex component X [K13997]

Name of this pathway: Glycolysis / Gluconeogenesis - Geospiza fortis (medium ground-finch)
KEGG pathway gfr00010
Class: Metabolism > Carbohydrate metabolism

[Modules complete in this genome]
* Glycolysis, core module involving three-carbon compounds (M00002)
* Gluconeogenesis, oxaloacetate => fructose-6P (M00003)
* Glycolysis (Embden-Meyerhof pathway), glucose => pyruvate (M00001)
* Pyruvate oxidation, pyruvate => acetyl-CoA (M00307)
